Organism: Coffea canephora
Source: PlantRegMap
Method: promoter scan with the factor's binding motif, no further support

Genes with the motif in their promoter (284):
Cc00_g00580, Cc00_g03580, Cc00_g07150, Cc00_g07820, Cc00_g08180, Cc00_g08590, Cc00_g09360, Cc00_g13020, Cc00_g14970, Cc00_g16480, Cc00_g17190, Cc00_g17880, Cc00_g19230, Cc00_g21100, Cc00_g21350, Cc00_g21520, Cc00_g24180, Cc00_g24460, Cc00_g26120, Cc00_g28240, Cc00_g29220, Cc00_g30730, Cc00_g31040, Cc00_g32090, Cc00_g32340,
Cc00_g33070, Cc00_g35080, Cc00_g35120, Cc01_g00940, Cc01_g01270, Cc01_g04080, Cc01_g04090, Cc01_g04400, Cc01_g04770, Cc01_g04910, Cc01_g05550, Cc01_g06980, Cc01_g08110, Cc01_g09170, Cc01_g10860, Cc01_g12670, Cc01_g12720, Cc01_g13750, Cc01_g14460, Cc01_g15400, Cc01_g15430, Cc01_g16100, Cc01_g16920, Cc01_g19020, Cc01_g19170,
Cc01_g19420, Cc02_g00280, Cc02_g01040, Cc02_g01290, Cc02_g01310, Cc02_g01460, Cc02_g02530, Cc02_g03500, Cc02_g03780, Cc02_g04270, Cc02_g04610, Cc02_g04660, Cc02_g04800, Cc02_g05240, Cc02_g05970, Cc02_g07150, Cc02_g07390, Cc02_g08040, Cc02_g08520, Cc02_g08990, Cc02_g09630, Cc02_g09640, Cc02_g09650, Cc02_g10470, Cc02_g11160,
Cc02_g12640, Cc02_g13600, Cc02_g13840, Cc02_g15020, Cc02_g16020, Cc02_g16800, Cc02_g19660, Cc02_g19670, Cc02_g20220, Cc02_g20600, Cc02_g21650, Cc02_g23260, Cc02_g23670, Cc02_g23940, Cc02_g24030, Cc02_g24730, Cc02_g25350, Cc02_g25690, Cc02_g27440, Cc02_g29650, Cc02_g30810, Cc02_g32090, Cc02_g34500, Cc02_g34510, Cc02_g34660,
Cc02_g34690, Cc02_g34820, Cc02_g35070, Cc02_g36360, Cc02_g36580, Cc02_g36710, Cc02_g37430, Cc03_g00360, Cc03_g01380, Cc03_g01570, Cc03_g04300, Cc03_g04390, Cc03_g06850, Cc03_g07290, Cc03_g07820, Cc03_g08340, Cc03_g10750, Cc03_g11200, Cc03_g11320, Cc03_g11870, Cc03_g13790, Cc03_g14960, Cc03_g15870, Cc03_g16320, Cc04_g00510,
Cc04_g00920, Cc04_g01210, Cc04_g02750, Cc04_g03230, Cc04_g06700, Cc04_g07560, Cc04_g08800, Cc04_g09360, Cc04_g10980, Cc04_g11450, Cc04_g12970, Cc04_g13170, Cc04_g13650, Cc04_g14300, Cc04_g14620, Cc04_g14640, Cc04_g14980, Cc05_g00510, Cc05_g01840, Cc05_g01850, Cc05_g03990, Cc05_g04080, Cc05_g04420, Cc05_g05070, Cc05_g05510,
Cc05_g06940, Cc05_g08720, Cc05_g13220, Cc05_g13750, Cc05_g14130, Cc05_g15320, Cc05_g15640, Cc06_g01450, Cc06_g02130, Cc06_g03490, Cc06_g03780, Cc06_g04940, Cc06_g05110, Cc06_g07150, Cc06_g08530, Cc06_g08540, Cc06_g08580, Cc06_g09400, Cc06_g09580, Cc06_g11570, Cc06_g11780, Cc06_g11860, Cc06_g12530, Cc06_g14330, Cc06_g14410,
Cc06_g14710, Cc06_g16280, Cc06_g16630, Cc06_g16680, Cc06_g17160, Cc06_g18350, Cc06_g19730, Cc06_g20500, Cc06_g21130, Cc06_g21420, Cc06_g22220, Cc06_g22410, Cc06_g22470, Cc06_g22970, Cc06_g23160, Cc07_g00850, Cc07_g01700, Cc07_g01810, Cc07_g02180, Cc07_g02390, Cc07_g05160, Cc07_g05540, Cc07_g06850, Cc07_g07470, Cc07_g08350,
Cc07_g08550, Cc07_g08660, Cc07_g10650, Cc07_g12210, Cc07_g12510, Cc07_g15420, Cc07_g17960, Cc08_g00050, Cc08_g01130, Cc08_g03700, Cc08_g04530, Cc08_g06000, Cc08_g06070, Cc08_g06280, Cc08_g08170, Cc08_g10520, Cc08_g10810, Cc08_g12510, Cc08_g12550, Cc08_g13030, Cc08_g13040, Cc08_g13260, Cc08_g14160, Cc08_g14180, Cc08_g16030,
Cc08_g16110, Cc08_g16640, Cc08_g17040, Cc09_g00530, Cc09_g00700, Cc09_g02570, Cc09_g03030, Cc09_g04610, Cc09_g06770, Cc09_g07000, Cc09_g08310, Cc09_g08380, Cc09_g10740, Cc09_g10750, Cc10_g00880, Cc10_g02190, Cc10_g02210, Cc10_g02580, Cc10_g03310, Cc10_g04780, Cc10_g04960, Cc10_g05120, Cc10_g05610, Cc10_g06320, Cc10_g07590,
Cc10_g07610, Cc10_g09120, Cc10_g11850, Cc10_g11960, Cc10_g12360, Cc10_g13280, Cc10_g13900, Cc10_g14010, Cc10_g16040, Cc11_g00010, Cc11_g00430, Cc11_g00690, Cc11_g01300, Cc11_g01710, Cc11_g01730, Cc11_g01780, Cc11_g01960, Cc11_g03020, Cc11_g03050, Cc11_g05250, Cc11_g05960, Cc11_g05990, Cc11_g06050, Cc11_g06890, Cc11_g07190,
Cc11_g08510, Cc11_g08940, Cc11_g09250, Cc11_g11120, Cc11_g12130, Cc11_g13280, Cc11_g14640, Cc11_g14730, Cc11_g16510

Regulon: Cc06_g09660 targets
